Path2Models BMID000000141456: Tyrosine metabolism
Organism: Aspergillus clavatus (strain ATCC 1007 / CBS 513.65 / DSM 816 / NCTC 3887 / NRRL 1)
36 reactions and 25 genes.
The model assigns no subsystems; reactions are grouped by the KEGG pathway of their KEGG reaction, so a group may be only a fragment of its pathway. Arrows are two-way because the pipeline did not curate directions.

1. L-tyrosine:2-oxoglutarate aminotransferase, EC 2.6.1.1, 2.6.1.5, 2.6.1.57, 2.6.1.9
   2-oxoglutarate + L-tyrosine zwitterion ⇌ 3-(4-hydroxyphenyl)pyruvate + L-glutamate  (intracellular)
   Genes: ACLA_073980 or ACLA_049610 or ACLA_068740 or ACLA_021330

2. 4-Hydroxyphenylpyruvate:oxygen oxidoreductase (hydroxylating,decarboxylating), EC 1.13.11.27
   CO(2) + homogentisate ⇌ 3-(4-hydroxyphenyl)pyruvate + dioxygen  (intracellular)
   Genes: ACLA_024080 or ACLA_090330

3. L-Tyrosine:oxygen oxidoreductase (deaminating), EC 1.4.3.2
   H(+) + H2O + dioxygen + L-tyrosine zwitterion ⇌ H(+) + NH4(+) + 3-(4-hydroxyphenyl)pyruvate + hydrogen peroxide  (intracellular)
   Genes: ACLA_021330 or ACLA_049610 or ACLA_068740 or ACLA_073980

4. L-tyrosine:pyruvate aminotransferase, EC 2.6.1.58
   pyruvate + L-tyrosine zwitterion ⇌ 3-(4-hydroxyphenyl)pyruvate + L-alanine zwitterion  (intracellular)
   Genes: ACLA_021330 or ACLA_049610 or ACLA_068740 or ACLA_073980

5. Tyramine:oxygen oxidoreductase(deaminating)(flavin-containing), EC 1.4.3.21, 1.4.3.22, 1.4.3.4, 1.4.3.6, 1.4.9.2
   H2O + dioxygen + tyramine ⇌ NH4(+) + hydrogen peroxide + (4-hydroxyphenyl)acetaldehyde  (intracellular)
   Genes: ACLA_005880 or ACLA_010630 or ACLA_042070 or ACLA_063240

6. 4-Hydroxyphenylacetaldehyde:NAD+ oxidoreductase, EC 1.2.1.29, 1.2.1.5, 1.2.1.53
   H2O + (4-hydroxyphenyl)acetaldehyde + NAD(+) ⇌ 2 H(+) + NADH(2-) + 4-hydroxyphenylacetate  (intracellular)
   Genes: ACLA_047970

7. 4-Hydroxyphenylacetaldehyde:NADP+ oxidoreductase, EC 1.2.1.5
   H2O + (4-hydroxyphenyl)acetaldehyde + NADP(+) ⇌ H(+) + H(+) + 4-hydroxyphenylacetate + NADPH  (intracellular)
   Genes: ACLA_047970

8. Succinate-semialdehyde:NAD+ oxidoreductase, EC 1.2.1.16, 1.2.1.24
   2 H(+) + NADH(2-) + succinate(2-) ⇌ 4-oxobutanoate + H2O + NAD(+)  (intracellular)
   Genes: ACLA_047530

9. 3-Methoxy-4-hydroxyphenylglycolaldehyde:NAD+ oxidoreductase, EC 1.2.1.3, 1.2.1.5
   2 H(+) + NADH(2-) + vanillylmandelate ⇌ 3-methoxy-4-hydroxyphenylglycolaldehyde + H2O + NAD(+)  (intracellular)
   Genes: ACLA_047970

10. 3-Methoxy-4-hydroxyphenylglycolaldehyde:NADP+ oxidoreductase, EC 1.2.1.5
   H(+) + H(+) + vanillylmandelate + NADPH ⇌ 3-methoxy-4-hydroxyphenylglycolaldehyde + H2O + NADP(+)  (intracellular)
   Genes: ACLA_047970

11. Succinate-semialdehyde:NADP+ oxidoreductase, EC 1.2.1.16, 1.2.1.79
   2 H(+) + succinate(2-) + NADPH ⇌ 4-oxobutanoate + H2O + NADP(+)  (intracellular)
   Genes: ACLA_047530

12. 3,4-Dihydroxymandelaldehyde:NADP+ oxidoreductase, EC 1.2.1.5
   H(+) + H(+) + 3,4-dihydroxymandelate + NADPH ⇌ 3,4-dihydroxymandelaldehyde + H2O + NADP(+)  (intracellular)
   Genes: ACLA_047970

13. 3,4-Dihydroxymandelaldehyde:NAD+ oxidoreductase, EC 1.2.1.3, 1.2.1.5
   H(+) + H(+) + NADH(2-) + 3,4-dihydroxymandelate ⇌ 3,4-dihydroxymandelaldehyde + H2O + NAD(+)  (intracellular)
   Genes: ACLA_047970

14. 3,4-dihydroxyphenylethyleneglycol:NAD+ oxidoreductase, EC 1.1.1.1
   3,4-dihydroxyphenylethyleneglycol + NAD(+) ⇌ H(+) + NADH(2-) + 3,4-dihydroxymandelaldehyde  (intracellular)
   Genes: ACLA_009560 or ACLA_066630 or ACLA_094350

15. 3,4-Dihydroxyphenylacetaldehyde:NAD+ oxidoreductase, EC 1.2.1.29, 1.2.1.3, 1.2.1.5
   2 H(+) + NADH(2-) + (3,4-dihydroxyphenyl)acetate ⇌ 3,4-dihydroxyphenylacetaldehyde + H2O + NAD(+)  (intracellular)
   Genes: ACLA_047970

16. 3,4-Dihydroxyphenylacetaldehyde:NADP+ oxidoreductase, EC 1.2.1.5
   H(+) + H(+) + NADPH + (3,4-dihydroxyphenyl)acetate ⇌ 3,4-dihydroxyphenylacetaldehyde + H2O + NADP(+)  (intracellular)
   Genes: ACLA_047970

17. 4-(2-Aminoethyl)-1,2-benzenediol:oxygen oxidoreductase(deaminating)(flavin-containing), EC 1.4.3.21, 1.4.3.4, 1.4.3.6, 1.4.9.2
   H2O + dopamine + dioxygen ⇌ 3,4-dihydroxyphenylacetaldehyde + NH4(+) + hydrogen peroxide  (intracellular)
   Genes: ACLA_005880 or ACLA_010630 or ACLA_042070 or ACLA_063240

18. 3-Methoxy-4-hydroxyphenylacetaldehyde:NADP+ oxidoreductase, EC 1.2.1.5
   H2O + (4-hydroxy-3-methoxyphenyl)acetaldehyde + NADP(+) ⇌ H(+) + H(+) + homovanillate + NADPH  (intracellular)
   Genes: ACLA_047970

19. S-Adenosyl-L-methionine:catechol O-methyltransferase, EC 2.1.1.6
   H(+) + S-adenosyl-L-homocysteine + homovanillate ⇌ S-adenosyl-L-methionine + (3,4-dihydroxyphenyl)acetate  (intracellular)
   Genes: ACLA_010190 or ACLA_055840

20. S-Adenosyl-L-methionine:catechol O-methyltransferase, EC 2.1.1.6
   2 H(+) + S-adenosyl-L-homocysteine + L-Normetanephrine ⇌ H(+) + S-adenosyl-L-methionine + noradrenaline  (intracellular)
   Genes: ACLA_010190 or ACLA_055840

21. S-Adenosyl-L-methionine:catechol O-methyltransferase, EC 2.1.1.6
   2 H(+) + S-adenosyl-L-homocysteine + Metanephrine ⇌ H(+) + S-adenosyl-L-methionine + R-adrenaline  (intracellular)
   Genes: ACLA_010190 or ACLA_055840

22. S-Adenosyl-L-methionine:catechol O-methyltransferase, EC 2.1.1.6
   2 H(+) + S-adenosyl-L-homocysteine + vanillylmandelate ⇌ H(+) + S-adenosyl-L-methionine + 3,4-dihydroxymandelate  (intracellular)
   Genes: ACLA_010190 or ACLA_055840

23. S-Adenosyl-L-methionine:catechol O-methyltransferase, EC 2.1.1.6
   H(+) + S-adenosyl-L-homocysteine + 3-methoxy-4-hydroxyphenylglycol ⇌ S-adenosyl-L-methionine + 3,4-dihydroxyphenylethyleneglycol  (intracellular)
   Genes: ACLA_010190 or ACLA_055840

24. S-Adenosyl-L-methionine:catechol O-methyltransferase, EC 2.1.1.6
   H(+) + S-adenosyl-L-homocysteine + 3-methoxytyramine ⇌ S-adenosyl-L-methionine + dopamine  (intracellular)
   Genes: ACLA_010190 or ACLA_055840

25. R03943, EC 2.1.1.-
   H(+) + S-adenosyl-L-homocysteine + Hordenine ⇌ S-adenosyl-L-methionine + N-methyltyraminium  (intracellular)
   Genes: rmt2

26. 3,4-Dihydroxy-L-phenylalanine carboxy-lyase, EC 4.1.1.25, 4.1.1.28
   H(+) + L-dopa zwitterion ⇌ CO(2) + dopamine  (intracellular)
   Genes: ACLA_062170

27. L-tyrosine carboxy-lyase (tyramine-forming), EC 4.1.1.25, 4.1.1.28
   H(+) + L-tyrosine zwitterion ⇌ CO(2) + tyramine  (intracellular)
   Genes: ACLA_062170

28. 3-Methoxy-4-hydroxyphenylacetaldehyde:NAD+ oxidoreductase, EC 1.2.1.5
   H2O + (4-hydroxy-3-methoxyphenyl)acetaldehyde + NAD(+) ⇌ H(+) + H(+) + NADH(2-) + homovanillate  (intracellular)
   Genes: ACLA_047970

29. 4-hydroxy-2-oxo-heptandioate succinate semialdehyde-lyase (pyruvate-forming), EC 4.1.2.-, 4.1.2.n4
   4-oxobutanoate + pyruvate ⇌ 4-hydroxy-2-ketopimelate  (intracellular)
   Genes: ACLA_024120

30. Homogentisate:oxygen 1,2-oxidoreductase (decyclizing), EC 1.13.11.5
   H(+) + 4-maleylacetoacetate ⇌ homogentisate + dioxygen  (intracellular)
   Genes: ACLA_084540 or hmgA

31. 5,6-dihydroxyindole:oxygen oxidoreductase, EC 1.14.18.1
   2 H2O + 2 indole-5,6-quinone ⇌ 2 5,6-dihydroxyindole + dioxygen  (intracellular)
   Genes: ACLA_063650

32. L-Tyrosine,L-dopa:oxygen oxidoreductase, EC 1.10.3.1, 1.14.18.1
   L-dopa zwitterion + dioxygen + L-tyrosine zwitterion ⇌ L-dopaquinone zwitterion + H2O + L-dopa zwitterion  (intracellular)
   Genes: ACLA_063650

33. 1,2-Benzenediol:oxygen oxidoreductase, EC 1.10.3.1, 1.14.18.1
   dioxygen + 2 L-tyrosine zwitterion ⇌ 2 L-dopa zwitterion  (intracellular)
   Genes: ACLA_063650

34. L-Tyrosine,tetrahydrobiopterin:oxygen oxidoreductase (3-hydroxylating), EC 1.14.16.2
   5,6,7,8-tetrahydrobiopterin + dioxygen + L-tyrosine zwitterion ⇌ H2O + D-erythro-7,8-dihydrobiopterin + L-dopa zwitterion  (intracellular)
   Genes: ACLA_063650

35. 4-Maleylacetoacetate cis-trans-isomerase, EC 5.2.1.2
   4-maleylacetoacetate ⇌ 4-fumarylacetoacetate(2-)  (intracellular)
   Genes: maiA

36. 4-fumarylacetoacetate fumarylhydrolase, EC 3.7.1.2
   H2O + 4-fumarylacetoacetate(2-) ⇌ H(+) + acetoacetate + fumarate(2-)  (intracellular)
   Genes: fahA

Genes: ACLA_024080, ACLA_090330, ACLA_073980, ACLA_049610, ACLA_068740, ACLA_021330, ACLA_047530, ACLA_047970, ACLA_010190, ACLA_055840, ACLA_009560, ACLA_066630, ACLA_094350, ACLA_062170, maiA, ACLA_084540, hmgA, ACLA_063650, ACLA_024120, ACLA_005880, ACLA_010630, ACLA_042070, ACLA_063240, rmt2, fahA